Pathway: Fatty acid degradation - Paraburkholderia sprentiae
KEGG pathway pspw00071
Organism: Paraburkholderia sprentiae (Prokaryotes > Bacteria > Betaproteobacteria > Paraburkholderia)
The steps and any description are KEGG's general ones. This genome's genes are matched to them by orthology.
Class: Metabolism > Lipid metabolism

beta-Oxidation (module M00087, complete in this genome):
1. Palmitoyl-CoA => trans-Hexadec-2-enoyl-CoA. Palmitoyl-CoA + FAD <=> trans-Hexadec-2-enoyl-CoA + FADH2 (R01279, EC 1.3.8.7, 1.3.99.-). Catalysed by acyl-CoA dehydrogenase: BJG93_22140, BJG93_06390, BJG93_20455, BJG93_29140, BJG93_07755; acyl-CoA dehydrogenase: BJG93_06715.
2. trans-Hexadec-2-enoyl-CoA <=> (S)-3-Hydroxyhexadecanoyl-CoA. (S)-3-Hydroxyhexadecanoyl-CoA <=> trans-Hexadec-2-enoyl-CoA + H2O (R04738, EC 4.2.1.17). Catalysed by enoyl-CoA hydratase: BJG93_14895, BJG93_29365; enoyl-CoA hydratase: BJG93_28970.
3. (S)-3-Hydroxyhexadecanoyl-CoA <=> 3-Oxopalmitoyl-CoA. (S)-3-Hydroxyhexadecanoyl-CoA + NAD+ <=> 3-Oxopalmitoyl-CoA + NADH + H+ (R04737, EC 1.1.1.35). Catalysed by 3-hydroxyacyl-CoA dehydrogenase: BJG93_10745, BJG93_05210, BJG93_02435, BJG93_33995.
4. 3-Oxopalmitoyl-CoA <=> Tetradecanoyl-CoA + Acetyl-CoA. Tetradecanoyl-CoA + Acetyl-CoA <=> CoA + 3-Oxopalmitoyl-CoA (R03991, EC 2.3.1.16). Catalysed by acetyl-CoA acyltransferase: BJG93_10740.
5. Tetradecanoyl-CoA => trans-Tetradec-2-enoyl-CoA. Tetradecanoyl-CoA + FAD <=> trans-Tetradec-2-enoyl-CoA + FADH2 (R03990, EC 1.3.8.7, 1.3.99.-). Catalysed by acyl-CoA dehydrogenase: BJG93_22140, BJG93_06390, BJG93_20455, BJG93_29140, BJG93_07755; acyl-CoA dehydrogenase: BJG93_06715.
6. trans-Tetradec-2-enoyl-CoA <=> (S)-3-Hydroxytetradecanoyl-CoA. (S)-3-Hydroxytetradecanoyl-CoA <=> trans-Tetradec-2-enoyl-CoA + H2O (R04740, EC 4.2.1.17). Catalysed by enoyl-CoA hydratase: BJG93_14895, BJG93_29365; enoyl-CoA hydratase: BJG93_28970.
7. (S)-3-Hydroxytetradecanoyl-CoA <=> 3-Oxotetradecanoyl-CoA. (S)-3-Hydroxytetradecanoyl-CoA + NAD+ <=> 3-Oxotetradecanoyl-CoA + NADH (R04739, EC 1.1.1.35). Catalysed by 3-hydroxyacyl-CoA dehydrogenase: BJG93_10745, BJG93_05210, BJG93_02435, BJG93_33995.
8. 3-Oxotetradecanoyl-CoA <=> Lauroyl-CoA + Acetyl-CoA. Lauroyl-CoA + Acetyl-CoA <=> CoA + 3-Oxotetradecanoyl-CoA (R03858, EC 2.3.1.16). Catalysed by acetyl-CoA acyltransferase: BJG93_10740.
9. Lauroyl-CoA => 2-trans-Dodecenoyl-CoA. Lauroyl-CoA + FAD <=> 2-trans-Dodecenoyl-CoA + FADH2 (R03857, EC 1.3.8.7, 1.3.99.-). Catalysed by acyl-CoA dehydrogenase: BJG93_22140, BJG93_06390, BJG93_20455, BJG93_29140, BJG93_07755; acyl-CoA dehydrogenase: BJG93_06715.
10. 2-trans-Dodecenoyl-CoA <=> (S)-3-Hydroxydodecanoyl-CoA. (S)-3-Hydroxydodecanoyl-CoA <=> 2-trans-Dodecenoyl-CoA + H2O (R04170, EC 4.2.1.17). Catalysed by enoyl-CoA hydratase: BJG93_14895, BJG93_29365; enoyl-CoA hydratase: BJG93_28970.
11. (S)-3-Hydroxydodecanoyl-CoA <=> 3-Oxododecanoyl-CoA. (S)-3-Hydroxydodecanoyl-CoA + NAD+ <=> 3-Oxododecanoyl-CoA + NADH + H+ (R04741, EC 1.1.1.35). Catalysed by 3-hydroxyacyl-CoA dehydrogenase: BJG93_10745, BJG93_05210, BJG93_02435, BJG93_33995.
12. 3-Oxododecanoyl-CoA <=> Decanoyl-CoA + Acetyl-CoA. Decanoyl-CoA + Acetyl-CoA <=> CoA + 3-Oxododecanoyl-CoA (R04742, EC 2.3.1.16). Catalysed by acetyl-CoA acyltransferase: BJG93_10740.
13. Decanoyl-CoA => trans-Dec-2-enoyl-CoA. Decanoyl-CoA + FAD <=> trans-Dec-2-enoyl-CoA + FADH2 (R04754, EC 1.3.8.7, 1.3.99.-). Catalysed by acyl-CoA dehydrogenase: BJG93_22140, BJG93_06390, BJG93_20455, BJG93_29140, BJG93_07755; acyl-CoA dehydrogenase: BJG93_06715.
14. trans-Dec-2-enoyl-CoA <=> (S)-Hydroxydecanoyl-CoA. (S)-Hydroxydecanoyl-CoA <=> trans-Dec-2-enoyl-CoA + H2O (R04744, EC 4.2.1.17). Catalysed by enoyl-CoA hydratase: BJG93_14895, BJG93_29365; enoyl-CoA hydratase: BJG93_28970.
15. (S)-Hydroxydecanoyl-CoA <=> 3-Oxodecanoyl-CoA. (S)-Hydroxydecanoyl-CoA + NAD+ <=> 3-Oxodecanoyl-CoA + NADH + H+ (R04743, EC 1.1.1.35). Catalysed by 3-hydroxyacyl-CoA dehydrogenase: BJG93_10745, BJG93_05210, BJG93_02435, BJG93_33995.
16. 3-Oxodecanoyl-CoA <=> Octanoyl-CoA + Acetyl-CoA. Octanoyl-CoA + Acetyl-CoA <=> CoA + 3-Oxodecanoyl-CoA (R03778, EC 2.3.1.16). Catalysed by acetyl-CoA acyltransferase: BJG93_10740.
17. Octanoyl-CoA => trans-Oct-2-enoyl-CoA. Octanoyl-CoA + FAD <=> trans-Oct-2-enoyl-CoA + FADH2 (R03777, EC 1.3.8.7, 1.3.99.-). Catalysed by acyl-CoA dehydrogenase: BJG93_22140, BJG93_06390, BJG93_20455, BJG93_29140, BJG93_07755; acyl-CoA dehydrogenase: BJG93_06715.
18. trans-Oct-2-enoyl-CoA <=> (S)-3-Hydroxyoctanoyl-CoA. (S)-3-Hydroxyoctanoyl-CoA <=> trans-Oct-2-enoyl-CoA + H2O (R04746, EC 4.2.1.17). Catalysed by enoyl-CoA hydratase: BJG93_14895, BJG93_29365; enoyl-CoA hydratase: BJG93_28970.
19. (S)-3-Hydroxyoctanoyl-CoA <=> 3-Oxooctanoyl-CoA. (S)-3-Hydroxyoctanoyl-CoA + NAD+ <=> 3-Oxooctanoyl-CoA + NADH + H+ (R04745, EC 1.1.1.35). Catalysed by 3-hydroxyacyl-CoA dehydrogenase: BJG93_10745, BJG93_05210, BJG93_02435, BJG93_33995.
20. 3-Oxooctanoyl-CoA <=> Hexanoyl-CoA + Acetyl-CoA. Hexanoyl-CoA + Acetyl-CoA <=> CoA + 3-Oxooctanoyl-CoA (R04747, EC 2.3.1.16). Catalysed by acetyl-CoA acyltransferase: BJG93_10740.
21. Hexanoyl-CoA => trans-Hex-2-enoyl-CoA. Hexanoyl-CoA + FAD <=> trans-Hex-2-enoyl-CoA + FADH2 (R04751, EC 1.3.8.1, 1.3.8.7, 1.3.99.-). Catalysed by butyryl-CoA dehydrogenase: BJG93_11615; acyl-CoA dehydrogenase: BJG93_22140, BJG93_06390, BJG93_20455, BJG93_29140, BJG93_07755; acyl-CoA dehydrogenase: BJG93_06715.
22. trans-Hex-2-enoyl-CoA <=> (S)-Hydroxyhexanoyl-CoA. (S)-Hydroxyhexanoyl-CoA <=> trans-Hex-2-enoyl-CoA + H2O (R04749, EC 4.2.1.17). Catalysed by enoyl-CoA hydratase: BJG93_14895, BJG93_29365.
23. (S)-Hydroxyhexanoyl-CoA <=> 3-Oxohexanoyl-CoA. (S)-Hydroxyhexanoyl-CoA + NAD+ <=> 3-Oxohexanoyl-CoA + NADH + H+ (R04748, EC 1.1.1.35). Catalysed by 3-hydroxyacyl-CoA dehydrogenase: BJG93_10745, BJG93_05210, BJG93_02435, BJG93_33995.
24. 3-Oxohexanoyl-CoA <=> Butanoyl-CoA + Acetyl-CoA. Acetyl-CoA + Butanoyl-CoA <=> CoA + 3-Oxohexanoyl-CoA (R01177, EC 2.3.1.16, 2.3.1.9). Catalysed by acetyl-CoA C-acetyltransferase: BJG93_29345, BJG93_05205, BJG93_05735, BJG93_05765, BJG93_32470, BJG93_29030, BJG93_33695, BJG93_06730, BJG93_11605, BJG93_34005; acetyl-CoA acyltransferase: BJG93_10740.
25. Butanoyl-CoA => Crotonoyl-CoA. Butanoyl-CoA + FAD <=> FADH2 + Crotonoyl-CoA (R01175, EC 1.3.8.1, 1.3.8.7, 1.3.99.-). Catalysed by butyryl-CoA dehydrogenase: BJG93_11615; acyl-CoA dehydrogenase: BJG93_22140, BJG93_06390, BJG93_20455, BJG93_29140, BJG93_07755; acyl-CoA dehydrogenase: BJG93_06715.
26. Crotonoyl-CoA <=> (S)-3-Hydroxybutanoyl-CoA. (S)-3-Hydroxybutanoyl-CoA <=> Crotonoyl-CoA + H2O (R03026, EC 4.2.1.17). Catalysed by enoyl-CoA hydratase: BJG93_14895, BJG93_29365; enoyl-CoA hydratase: BJG93_28970.
27. (S)-3-Hydroxybutanoyl-CoA <=> Acetoacetyl-CoA. (S)-3-Hydroxybutanoyl-CoA + NAD+ <=> Acetoacetyl-CoA + NADH + H+ (R01975, EC 1.1.1.35). Catalysed by 3-hydroxyacyl-CoA dehydrogenase: BJG93_10745, BJG93_05210, BJG93_02435, BJG93_33995.
28. Acetoacetyl-CoA <=> Acetyl-CoA. 2 Acetyl-CoA <=> CoA + Acetoacetyl-CoA (R00238, EC 2.3.1.16, 2.3.1.9). Catalysed by acetyl-CoA C-acetyltransferase: BJG93_29345, BJG93_05205, BJG93_05735, BJG93_05765, BJG93_32470, BJG93_29030, BJG93_33695, BJG93_06730, BJG93_11605, BJG93_34005; acetyl-CoA acyltransferase: BJG93_10740.

Further reactions:
Hexadecanoic acid <=> Palmitoyl-CoA. ATP + Hexadecanoic acid + CoA <=> AMP + Palmitoyl-CoA + Diphosphate (R01280, EC 6.2.1.3). Catalysed by long-chain-fatty-acid---CoA ligase: BJG93_14935, BJG93_06735, BJG93_34000, BJG93_16270, BJG93_33690.
Glutaryl-CoA => Crotonoyl-CoA. Glutaryl-CoA + FAD <=> FADH2 + Crotonoyl-CoA + CO2 (R02487, EC 1.3.8.6). Catalysed by glutaryl-CoA dehydrogenase: BJG93_10190.
Primary alcohol <=> Aldehyde. Primary alcohol + NAD+ <=> Aldehyde + NADH + H+ (R00623, EC 1.1.1.1). Catalysed by S-(hydroxymethyl)glutathione dehydrogenase / alcohol dehydrogenase: BJG93_16055; alcohol dehydrogenase, propanol-preferring: BJG93_28275.
Aldehyde <=> Fatty acid. Aldehyde + NAD+ + H2O <=> Fatty acid + NADH + H+ (R00631, EC 1.2.1.3). Catalysed by aldehyde dehydrogenase (NAD+): BJG93_28860, BJG93_18705, BJG93_33745, BJG93_08780.
Oxidized rubredoxin => Reduced rubredoxin. 2 Reduced rubredoxin + NAD+ + H+ <=> 2 Oxidized rubredoxin + NADH (R02000, EC 1.18.1.3). Catalysed by 3-phenylpropionate/trans-cinnamate dioxygenase ferredoxin reductase component: BJG93_29290, BJG93_04740, BJG93_33780.

Compounds on the reference map, across all species:
CoA; Acetyl-CoA; Aldehyde; Butanoyl-CoA; Palmitoyl-CoA; Fatty acid; Primary alcohol; Acyl-carrier protein; Hexadecanoic acid; Acetoacetyl-CoA; Reduced rubredoxin; Oxidized rubredoxin; Glutarate; Hexadecanal; Glutaryl-CoA; Long-chain fatty acid; 1-Hexadecanol; Crotonoyl-CoA; (S)-3-Hydroxybutanoyl-CoA; Alkane; Lauroyl-CoA; Octanoyl-CoA; Tetradecanoyl-CoA; L-Palmitoylcarnitine; 2-trans-Dodecenoyl-CoA; omega-Hydroxy fatty acid; (R)-3-Hydroxybutanoyl-CoA; alpha-Hydroxy fatty acid; (S)-3-Hydroxyhexadecanoyl-CoA; 3-Oxopalmitoyl-CoA; (S)-3-Hydroxytetradecanoyl-CoA; 3-Oxotetradecanoyl-CoA; (S)-3-Hydroxydodecanoyl-CoA; 3-Oxododecanoyl-CoA; (S)-Hydroxydecanoyl-CoA; 3-Oxodecanoyl-CoA; (S)-3-Hydroxyoctanoyl-CoA; 3-Oxooctanoyl-CoA; (S)-Hydroxyhexanoyl-CoA; 3-Oxohexanoyl-CoA; Hexanoyl-CoA; trans-Hex-2-enoyl-CoA; trans-Hexadec-2-enoyl-CoA; trans-Tetradec-2-enoyl-CoA; Decanoyl-CoA; trans-Dec-2-enoyl-CoA; trans-Oct-2-enoyl-CoA; trans,cis-Lauro-2,6-dienoyl-CoA; cis,cis-3,6-Dodecadienoyl-CoA; Long-chain acyl-[acyl-carrier protein]

Modules complete in this genome:
beta-Oxidation, acyl-CoA synthesis (M00086)
beta-Oxidation (M00087)

Related pathways:
Citrate cycle (TCA cycle); Fatty acid biosynthesis; Glycerolipid metabolism; Glyoxylate and dicarboxylate metabolism; Butanoate metabolism
